RNA processing > pre-mRNA splicing > U2-type-intron-specific major spliceosome > U4/U6 small nuclear ribonucleoprotein particle (snRNP) > protein factor (PRPF3)
Beta vulgaris, MapMan bin assignment (PLAZA 5.0)

Identifier: 16.2.1.3.1
Parent bin: RNA processing > pre-mRNA splicing > U2-type-intron-specific major spliceosome > U4/U6 small nuclear ribonucleoprotein particle (snRNP)

Genes assigned to this bin (1):
- EL10Ac2g03490
